Organism: Digitaria exilis
Source: MapMan bin assignment (PLAZA 5.0)

Genes assigned to this bin (2):
- Dexi4A01G0003070
- Dexi4B01G0003290

MapMan bin: Protein homeostasis > proteolysis > metallopeptidase activities > carboxypeptidase activities > M14-class carboxypeptidase (SOL)
Identifier: 19.4.5.7.2
Parent bin: Protein homeostasis > proteolysis > metallopeptidase activities > carboxypeptidase activities
